# Acarbose and validamycin biosynthesis - Kaistella flava (ex Peng et al. 2021)
KEGG pathway kfa00525
Organism: Kaistella flava (ex Peng et al. 2021) (Prokaryotes > Bacteria > Bacteroidota > Kaistella)
Genes are placed on KEGG's reference pathway by orthology. The organism may not use every step.
Only part of this genome's gene assignments is listed here.
Class: Metabolism > Biosynthesis of other secondary metabolites

Reactions:
* D-Glucose 1-phosphate => dTDP-glucose. dTTP + D-Glucose 1-phosphate <=> Diphosphate + dTDP-glucose (R02328, EC 2.7.7.24). Catalysed by glucose-1-phosphate thymidylyltransferase: rfbA (Q73A0000_09310), Q73A0000_13845.
* dTDP-glucose => dTDP-4-oxo-6-deoxy-D-glucose. dTDP-glucose <=> dTDP-4-oxo-6-deoxy-D-glucose + H2O (R06513, EC 4.2.1.46). Catalysed by dTDP-glucose 4,6-dehydratase: rfbB (Q73A0000_09315).
